Glycerol degradation via glycerol kinase pathway in Microlunatus soli

Class: Polyol metabolism. Proteins placed by automatic annotation (unreviewed entries).

Sub-pathway: sn-glycerol 3-phosphate from glycerol
Step 1 of 1: glycerol kinase (EC 2.7.1.30). Genes: glpK (SAMN04489812_0569, A0A1H1NMY5)
  glycerol + ATP = sn-glycerol 3-phosphate + ADP + H(+) [RHEA:21644]
